AMP biosynthesis via de novo pathway in Cryobacterium roopkundense

Class: Purine metabolism. Proteins placed by automatic annotation (unreviewed entries).

Sub-pathway: AMP from IMP
Step 1 of 2: adenylosuccinate synthase (EC 6.3.4.4). Genes: purA (GY21_09970, A0A099J9U2)
  IMP + L-aspartate + GTP = N(6)-(1,2-dicarboxyethyl)-AMP + GDP + phosphate + 2 H(+) [RHEA:15753]
